Organism: Ananas comosus
Source: MapMan bin assignment (PLAZA 5.0)

Subunit a (2):
- Aco007033
- LOC109707729 (V-type proton ATPase subunit a3-like)

Subunit c (6):
- Aco003220
- Aco014555
- Aco015532
- LOC109707502 (V-type proton ATPase 16 kDa proteolipid subunit-like)
- LOC109710356 (V-type proton ATPase subunit c''2)
- LOC109711429 (V-type proton ATPase subunit c''2-like)

Subunit d (3):
Aco005908 Aco027647 LOC109717004

Subunit e (1):
LOC109728794

MapMan bin: Solute transport > primary active transport > V-type ATPase complex > membrane V0 subcomplex
Identifier: 24.1.1.1
Parent bin: Solute transport > primary active transport > V-type ATPase complex
Child terms with annotated genes: Solute transport > primary active transport > V-type ATPase complex > membrane V0 subcomplex > subunit a (2); Solute transport > primary active transport > V-type ATPase complex > membrane V0 subcomplex > subunit c (6); Solute transport > primary active transport > V-type ATPase complex > membrane V0 subcomplex > subunit d (3); Solute transport > primary active transport > V-type ATPase complex > membrane V0 subcomplex > subunit e (1)
